Pyridoxal 5'-phosphate salvage in Mastigocoleus testarum BC008

Class: Cofactor metabolism. Proteins placed by automatic annotation (unreviewed entries).

Sub-pathway: pyridoxal 5'-phosphate from pyridoxine 5'-phosphate
Step 1 of 1: pyridoxal 5'-phosphate synthase (EC 1.4.3.5). Genes: pdxH (BC008_07385, A0A0V7ZBG6), pdxH (BC008_43710, A0A0V7ZSN1)
  pyridoxine 5'-phosphate + O2 = pyridoxal 5'-phosphate + H2O2 [RHEA:15149]
  pyridoxamine 5'-phosphate + O2 + H2O = pyridoxal 5'-phosphate + H2O2 + NH4(+) [RHEA:15817]
